Nucleotide metabolism
Setaria viridis, MapMan bin assignment (PLAZA 5.0)

Identifier: 6
Child terms with annotated genes: Nucleotide metabolism > purines (69); Nucleotide metabolism > pyrimidines (36); Nucleotide metabolism > deoxynucleotides (22)

Nucleotide metabolism > purines (69):
LOC117861190, LOC117845160, LOC117859541, LOC117864303, LOC117862021, LOC117850302, LOC117848988, LOC117866714, LOC117861634, LOC117836438, LOC117840462, LOC117837892, Sevir.7G246601, LOC117856947, LOC117849462, LOC117843214, Sevir.4G076300, LOC117849551, LOC117850882, LOC117858963, LOC117848555, LOC117860548, Sevir.7G275501, LOC117857329, Sevir.3G366100,
LOC117844104, LOC117845991, LOC117844900, LOC117842615, LOC117842628, LOC117845201, LOC117844651, LOC117857680, LOC117847674, LOC117837057, LOC117849766, Sevir.3G014400, LOC117867000, LOC117839070, LOC117862931, LOC117850166, LOC117846497, LOC117840082, Sevir.5G139966, LOC117845369, LOC117861115, LOC117839284, Sevir.6G124200, LOC117846431, LOC117847082,
LOC117852955, LOC117838464, LOC117864181, LOC117836203, LOC117840096, LOC117837727, LOC117837813, Sevir.4G061601, LOC117850905, LOC117834717, LOC117836357, LOC117857790, LOC117833065, LOC117842572, LOC117861250, LOC117848228, LOC117862815, LOC117846612, LOC117850845

Nucleotide metabolism > pyrimidines (36):
- LOC117835130 (carbamoyl phosphate synthase small chain, chloroplastic)
- LOC117835958 (alanine--glyoxylate aminotransferase 2 homolog 1, mitochondrial)
- LOC117836932 (alanine--glyoxylate aminotransferase 2 homolog 3, mitochondrial)
- LOC117837261 (dihydropyrimidine dehydrogenase (NADP(+)), chloroplastic)
- LOC117837551 (uncharacterized LOC117837551)
- LOC117840205 (UMP-CMP kinase 4)
- LOC117840224 (pseudouridine-5'-phosphate glycosidase)
- LOC117843627 (uridine/cytidine kinase UKL1, chloroplastic)
- LOC117843708 (beta-ureidopropionase)
- LOC117846931 (dihydroorotate dehydrogenase (quinone), mitochondrial)
- LOC117847609 (uncharacterized LOC117847609)
- LOC117848334 (alanine--glyoxylate aminotransferase 2 homolog 3, mitochondrial)
- LOC117849421 (uracil phosphoribosyltransferase)
- LOC117849648 (uridine kinase-like protein 3)
- LOC117850484 (uncharacterized LOC117850484)
- LOC117850521 (pseudouridine kinase)
- LOC117851780 (UMP-CMP kinase 1)
- LOC117852366 (uncharacterized LOC117852366)
- LOC117852794 (uracil phosphoribosyltransferase)
- LOC117854615 (cytidine deaminase 1)
- LOC117856936 (uridine 5'-monophosphate synthase)
- LOC117856938 (uridine 5'-monophosphate synthase)
- LOC117857194 (uncharacterized LOC117857194)
- LOC117857947 (uncharacterized LOC117857947)
- LOC117858977 (dihydropyrimidinase)
- LOC117859016 (carbamoyl phosphate synthase arginine-specific large chain, chloroplastic)
- LOC117859615 (UMP-CMP kinase 4)
- LOC117860500 (uridine/cytidine kinase UKL1, chloroplastic)
- LOC117860917 (dihydroorotase, mitochondrial)
- LOC117862218 (aspartate carbamoyltransferase, chloroplastic)
- LOC117863750 (uracil phosphoribosyltransferase)
- LOC117863752 (uracil phosphoribosyltransferase)
- LOC117864229 (dihydroorotase, mitochondrial)
- LOC117864994 (UMP-CMP kinase 2)
- Sevir.3G128800
- Sevir.5G319401

Nucleotide metabolism > deoxynucleotides (22):
- LOC117840905 (nucleoside diphosphate kinase 1)
- LOC117853118 (ribonucleoside-diphosphate reductase large subunit)
- LOC117836465 (deoxyuridine 5'-triphosphate nucleotidohydrolase)
- LOC117839098 (thymidine kinase)
- LOC117846446 (nucleoside diphosphate kinase 1)
- LOC117844992 (thymidylate kinase)
- LOC117858589 (uncharacterized LOC117858589)
- LOC117858470 (ribonucleoside-diphosphate reductase large subunit)
- LOC117846912 (nucleoside diphosphate kinase 3)
- LOC117838043 (uncharacterized LOC117838043)
- LOC117850064 (uncharacterized LOC117850064)
- LOC117844780 (bifunctional dihydrofolate reductase-thymidylate synthase)
- LOC117851309 (ribonucleoside-diphosphate reductase small chain)
- LOC117841400 (uncharacterized LOC117841400)
- LOC117858064 (uncharacterized LOC117858064)
- LOC117864108 (ribonucleoside-diphosphate reductase small chain)
- LOC117847837 (thymidylate kinase)
- LOC117843579 (uncharacterized LOC117843579)
- Sevir.8G008300
- LOC117841447 (ribonucleoside-diphosphate reductase large subunit)
- LOC117850937 (uncharacterized LOC117850937)
- LOC117833345 (bifunctional dihydrofolate reductase-thymidylate synthase)
